Organism: Zoysia japonica ssp. nagirizaki
Source: MapMan bin assignment (PLAZA 5.0)

Polymerase (2):
Zjn_sc00004.1.g11230.1.sm.mk, Zjn_sc00112.1.g00120.1.sm.mkhc

Type-Ia topoisomerase (1):
Zjn_sc00131.1.g01010.1.sm.mkhc

Single-stranded (ssDNA) maintenance (4):
Zjn_sc00065.1.g01910.1.am.mkhc, Zjn_sc00034.1.g01310.1.am.mkhc, Zjn_sc00019.1.g01980.1.sm.mkhc, Zjn_sc00040.1.g01340.1.am.mkhc

RNA primer removal (1):
Zjn_sc00003.1.g07170.1.am.mkhc

Recombination (5):
Zjn_sc00009.1.g04750.1.am.mkhc, Zjn_sc00018.1.g00730.1.sm.mkhc, Zjn_sc00034.1.g05290.1.am.mkhc, Zjn_sc00045.1.g03820.1.am.mkhc, Zjn_sc00049.1.g00500.1.sm.mk

Genome stability maintenance (4):
Zjn_sc00034.1.g01450.1.sm.mkhc, Zjn_sc00009.1.g03590.1.sm.mkhc, Zjn_sc00049.1.g00710.1.am.mkhc, Zjn_sc00056.1.g01820.1.sm.mkhc

MapMan bin: Cell cycle organisation > organellar DNA replication
Identifier: 13.5
Parent bin: Cell cycle organisation
Child terms with annotated genes: Cell cycle organisation > organellar DNA replication > DNA polymerase (POP) (2); Cell cycle organisation > organellar DNA replication > type-Ia DNA topoisomerase (1); Cell cycle organisation > organellar DNA replication > single-stranded DNA (ssDNA) maintenance (4); Cell cycle organisation > organellar DNA replication > RNA primer removal (1); Cell cycle organisation > organellar DNA replication > DNA recombination (5); Cell cycle organisation > organellar DNA replication > genome stability maintenance (4)
